# Arginine biosynthesis - Asaia platycodi JCM 25414
KEGG pathway aply00220
Organism: Asaia platycodi JCM 25414
Genes are placed on KEGG's reference pathway by orthology. The organism may not use every step.
Only part of this genome's gene assignments is listed here.
Class: Metabolism > Amino acid metabolism

Reactions
N-Acetyl-L-glutamate => N-Acetyl-L-glutamate 5-phosphate. ATP + N-Acetyl-L-glutamate <=> ADP + N-Acetyl-L-glutamate 5-phosphate (R02649, EC 2.7.2.8). Catalysed by acetylglutamate kinase: argB (JCM25414A_27510).
